Pathway: Oxidative phosphorylation - Limosilactobacillus oris
KEGG pathway lor00190
Organism: Limosilactobacillus oris (Prokaryotes > Bacteria > Bacilli > Limosilactobacillus)
Derived from the reference map by orthology, which does not show that the pathway is active here.
Class: Metabolism > Energy metabolism

Genes:
  AYI71_04485: NADH dehydrogenase [K03885; EC 1.6.5.9]
  AYI71_13475: NADH dehydrogenase [K03885; EC 1.6.5.9]
  AYI71_07905: cytochrome D ubiquinol oxidase subunit I [K00425; EC 7.1.1.7]
  AYI71_07900: cytochrome C oxidase assembly protein [K00426; EC 7.1.1.7]
  AYI71_06970: F0F1 ATP synthase subunit alpha [K02111; EC 7.1.2.2, 7.2.2.1]
  AYI71_15820: F0F1 ATP synthase subunit alpha [K02111; EC 7.1.2.2, 7.2.2.1]
  AYI71_06960: F0F1 ATP synthase subunit beta [K02112; EC 7.1.2.2, 7.2.2.1]
  AYI71_15810: F0F1 ATP synthase subunit beta [K02112; EC 7.1.2.2, 7.2.2.1]
  AYI71_06965: F0F1 ATP synthase subunit gamma [K02115]
  AYI71_15815: F0F1 ATP synthase subunit gamma [K02115]
  AYI71_06975: F0F1 ATP synthase subunit delta [K02113]
  AYI71_15825: F0F1 ATP synthase subunit delta [K02113]
  AYI71_06955: F0F1 ATP synthase subunit epsilon [K02114]
  AYI71_15805: F0F1 ATP synthase subunit epsilon [K02114]
  AYI71_06990: F0F1 ATP synthase subunit A [K02108]
  AYI71_15840: F0F1 ATP synthase subunit A [K02108]
  AYI71_06980: F0F1 ATP synthase subunit B [K02109]
  AYI71_15830: F0F1 ATP synthase subunit B [K02109]
  AYI71_06985: F0F1 ATP synthase subunit C [K02110]
  AYI71_15835: F0F1 ATP synthase subunit C [K02110]
  AYI71_14360: manganese-dependent inorganic pyrophosphatase [K15986; EC 3.6.1.1]
  AYI71_04380: RNA degradosome polyphosphate kinase [K00937; EC 2.7.4.1]
  AYI71_07775: RNA degradosome polyphosphate kinase [K00937; EC 2.7.4.1]

Modules complete in this genome:
  F-type ATPase, prokaryotes and chloroplasts (M00157)
